PLCB1: predicted functional interactions
Reactome functional interaction network. Organism: Homo sapiens.

PLCB1 has a predicted functional interaction (classifier score) with CTBP1 (0.91).